guanosine deoxyribonucleotides de novo biosynthesis I

Organism: Synechococcus elongatus PCC 7942
Source: SynelCyc 26.5
This pathway was predicted computationally in this organism.

Steps:
1. GDP + a reduced thioredoxin => dGDP + an oxidized thioredoxin + H2O (EC 1.17.4.1; GDPREDUCT-RXN)
   enzyme: ribonucleoside-diphosphate reductase, encoded by nrdJ (SYNPCC7942_1609)
2. dGDP + ATP => dGTP + ADP (EC 2.7.4.6; DGDPKIN-RXN)
   enzyme: Nucleoside-diphosphate kinase, encoded by ndk (SYNPCC7942_2497); located in cytosol

Genes (2): nrdJ, ndk

Identifier: PWY-7226
Pathway class: Guanosine Deoxyribonucleotide De Novo Biosynthesis
Part of: superpathway of purine nucleotides de novo biosynthesis I; superpathway of guanosine nucleotides de novo biosynthesis I
Linked pathways: GDP -> guanosine ribonucleotides de novo biosynthesis
Evidence: computational
